Predicted complex A2ML1-CRABP2-IVL-SERPINB4
Organism: Homo sapiens
Complex Portal accession: CPX-20793

Components:
A2ML1 (Alpha-2-macroglobulin-like protein 1, UniProt A8K2U0)
IVL (Involucrin, UniProt P07476)
CRABP2 (Cellular retinoic acid-binding protein 2, UniProt P29373)
SERPINB4 (Serpin B4, UniProt P48594)

hu.MAP: huMAP3_09848.1
Evidence: machine learning method evidence used in automatic assertion (ECO:0008004)